One subsystem of Path2Models BMID000000141261, a genome-scale metabolic model of Drosophila grimshawi: 7 reactions and 25 genes.
The model assigns no subsystems; reactions are grouped by the KEGG pathway of their KEGG reaction, so a group may be only a fragment of its pathway. Arrows are two-way because the pipeline did not curate directions.

reaction | equation | compartment | EC | gene rule | PMID
retinol:NAD+ oxidoreductase | H(+) + NADH(2-) + retinal ⇌ all-trans-retinol + NAD(+) | intracellular | 1.1.1.1, 1.1.1.105 | LOC6567072 [Dgri_GH13025] or Fdh [Dgri_GH18738] or Dhrs4 [Dgri_GH15276] or LOC6562764 [Dgri_GH11338] or LOC6562885 [Dgri_GH11705] | -
Acyl-CoA:retinol O-acyltransferase | all-trans-retinol + acyl-CoA ⇌ CoA + retinyl ester | intracellular | 2.3.1.76 | mdy [Dgri_GH13104] | -
Palmitoyl-CoA:retinol O-acyltransferase | all-trans-retinol + palmitoyl-CoA ⇌ CoA + all-trans-retinyl palmitate | intracellular | 2.3.1.76 | mdy [Dgri_GH13104] | -
retinol: NADP+ oxidoreductase | H(+) + retinal + NADPH ⇌ all-trans-retinol + NADP(+) | intracellular | 1.1.1.-, 1.1.1.105, 1.1.1.300 | Dhrs4 [Dgri_GH15276] or LOC6567072 [Dgri_GH13025] or Fdh [Dgri_GH18738] | -
R08383 | H(+) + 9-cis-retinal + NADPH ⇌ 9-cis-retinol + NADP(+) | intracellular | 1.1.1.-, 1.1.1.105, 1.1.1.300, 1.1.1.315 | Dhrs4 [Dgri_GH15276] | -
Palmitoyl-CoA:retinol O-acyltransferase | 11-cis-retinol + palmitoyl-CoA ⇌ CoA + 11-cis-retinyl palmitate | intracellular | 2.3.1.76 | mdy [Dgri_GH13104] | -
R02902 | UDP + retinoyl glucuronide ⇌ retinoate + UDP-alpha-D-glucuronate(3-) | intracellular | 2.4.1.17 | Ugt307A1 [Dgri_GH10101] or LOC6561445 [Dgri_GH10546] or Ugt37B1 [Dgri_GH10731] or Ugt301D1 [Dgri_GH11213] or Ugt37C2 [Dgri_GH11566] or Ugt37E1 [Dgri_GH11567] or Ugt37D1 [Dgri_GH11568] or Ugt316A1 [Dgri_GH16953] or Ugt35C1 [Dgri_GH18172] or Ugt303A1 [Dgri_GH18173] or Ugt49B2 [Dgri_GH18740] or Ugt304A1 [Dgri_GH19421] or Ugt35A1 [Dgri_GH19422] or LOC6564336 [Dgri_GH19423] or Ugt49C1 [Dgri_GH20035] or LOC6559522 [Dgri_GH20036] or LOC6559521 [Dgri_GH20037] or Ugt317A1 [Dgri_GH20333] or Dgri_GH20997 | -

Genes: LOC6567072, Fdh, Dhrs4, LOC6562764, LOC6562885, mdy, Ugt307A1, LOC6561445, Ugt37B1, Ugt301D1, Ugt37C2, Ugt37E1, Ugt37D1, Ugt316A1, Ugt35C1, Ugt303A1, Ugt49B2, Ugt304A1, Ugt35A1, LOC6564336, Ugt49C1, LOC6559522, LOC6559521, Ugt317A1, Dgri_GH20997

Subsystem: Retinol metabolism